L-tryptophan biosynthesis in Crocosphaera subtropica ATCC 51142

Class: Amino-acid biosynthesis. Proteins placed by automatic annotation (unreviewed entries).

Sub-pathway: L-tryptophan from chorismate
Step 1 of 5: anthranilate synthase (EC 4.1.3.27). Genes: trpE1 (cce_1340, B1WWG6)
  chorismate + L-glutamine = anthranilate + pyruvate + L-glutamate + H(+) [RHEA:21732]
Step 2 of 5: anthranilate phosphoribosyltransferase (EC 2.4.2.18). Genes: trpD (cce_0829, B1WRY6)
  N-(5-phospho-beta-D-ribosyl)anthranilate + diphosphate = 5-phospho-alpha-D-ribose 1-diphosphate + anthranilate [RHEA:11768]
Step 5 of 5: tryptophan synthase (EC 4.2.1.20). Genes: trpB (cce_3134, B1WX13)
  (1S,2R)-1-C-(indol-3-yl)glycerol 3-phosphate + L-serine = D-glyceraldehyde 3-phosphate + L-tryptophan + H2O [RHEA:10532]
